Respiration in Papillibacter cinnamivorans DSM 12816
Subsystem of AGORA2 Papillibacter cinnamivorans DSM 12816, a genome-scale metabolic model of Papillibacter cinnamivorans DSM 12816, version 2.01. It holds 7 reactions and 6 genes.
Reactions are grouped by the subsystem they have in other AGORA2 strains.

1. ATP synthase (four protons for one ATP) (ATPS4), EC 3.6.3.14
   ADP [cytoplasm] + 4 H+ [extracellular] + phosphate [cytoplasm] → ATP [cytoplasm] + H2O [cytoplasm] + 3 H+ [cytoplasm]

2. NADH dehydrogenase (menaquinone-8 & 0 protons) (NADH10), EC 1.6.5.3
   H+ + Menaquinone 8 + NADH → Menaquinol 8 + NAD+  (cytoplasm)
   Genes: B9A13_RS02890

3. NADH dehydrogenase (ubiquinone-8 ) (NADH5), EC 1.6.5.3
   H+ + NADH + Ubiquinone-8 → NAD+ + Ubiquinol-8  (cytoplasm)
   Genes: B9A13_RS02890

4. NADH dehydrogenase (ubiquinone-8 & 3.5 protons) (NADH6), EC 1.6.5.3
   4.5 H+ [cytoplasm] + NADH [cytoplasm] + Ubiquinone-8 [cytoplasm] → 3.5 H+ [extracellular] + NAD+ [cytoplasm] + Ubiquinol-8 [cytoplasm]
   Genes: unknown genes and (B9A13_RS11045 or B9A13_RS11035 or B9A13_RS11050) and unknown genes

5. NADH dehydrogenase (demethylmenaquinone-8 & 0 protons) (NADH9), EC 1.6.5.3
   2-Demethylmenaquinone 8 + H+ + NADH → 2-Demethylmenaquinol 8 + NAD+  (cytoplasm)
   Genes: B9A13_RS02890

6. nitrite Reductase (NADH) (NTRIR2x), EC 1.7.1.15
   5 H+ + 3 NADH + Nitrite → 2 H2O + 3 NAD+ + Ammonium  (cytoplasm)
   Genes: B9A13_RS13120 or B9A13_RS13115

7. Nitrite reductase (NADP) (NTRIR2y), EC 1.7.1.4
   5 H+ + 3 NADPH + Nitrite → 2 H2O + 3 NADP+ + Ammonium  (cytoplasm)
   Genes: B9A13_RS13120 or B9A13_RS13115